# Biosynthesis of various plant secondary metabolites - Microbacterium plantarum
KEGG pathway mpln00999
Organism: Microbacterium plantarum (Prokaryotes > Bacteria > Actinomycetota > Microbacterium)
Projected from a reference pathway through KEGG orthologs, so not all of it need apply to this organism.
Only part of this genome's gene assignments is listed here.
Class: Metabolism > Biosynthesis of other secondary metabolites

[Reactions]
- L-Methionine => S-Adenosyl-L-methionine. Orthophosphate + Diphosphate + S-Adenosyl-L-methionine <=> ATP + L-Methionine + H2O (R00177, EC 2.5.1.6). Catalysed by S-adenosylmethionine synthetase: metK (VC184_08085).
- cis-beta-D-Glucosyl-2-hydroxycinnamate => cis-2-Hydroxycinnamate. cis-beta-D-Glucosyl-2-hydroxycinnamate + H2O <=> cis-2-Hydroxycinnamate + D-Glucose (R04998, EC 3.2.1.21). Catalysed by beta-glucosidase: VC184_04600; beta-glucosidase: VC184_00865.
